Carbohydrate-active enzymes of one genome, by CAZy family (locus or protein name [GenBank protein]).
Glycoside Hydrolases (GH) in 7 proteins; GlycosylTransferases (GT) in 22 proteins; Carbohydrate Esterases (CE) in 1 proteins; Carbohydrate-Binding Modules (CBM) in 1 proteins

GH3
  N3115_04780 [UWY61151.1]
GH17
  N3115_08040 [UWY59706.1]
GH17+GT2
  N3115_06810 [UWY59474.1]
GH23
  N3115_05830 [UWY59288.1]
GH23+CBM50
  N3115_04515 [UWY61099.1]
GH102
  N3115_10195 [UWY60095.1]
GT2
  N3115_08320 [UWY59753.1]
  N3115_08325 [UWY59754.1]
  N3115_08330 [UWY59755.1]
  N3115_08260 [UWY59743.1]
GT4
  N3115_03205 [UWY60843.1]
  N3115_08275 [UWY59746.1]
  N3115_08215 (fragment) [UWY59735.1]
GT9
  N3115_08255 [UWY59742.1]
  N3115_08370 (WaaC) [UWY59763.1]
  N3115_08245 [UWY59740.1]
GT19
  N3115_10375 (LpxB) [UWY60129.1]
GT25+GH16
  N3115_11160 [UWY61358.1]
GT28
  N3115_08785 [UWY59831.1]
GT30
  N3115_09120 (WaaA) [UWY59892.1]
GT51
  N3115_08750 [UWY59824.1]
  N3115_07450 (fragment) [UWY59592.1]
GT119
  N3115_08790 [UWY59832.1]
  N3115_04660 [UWY61127.1]
GT121
  N3115_08285 [UWY59748.1]
GTnc
  N3115_03185 [UWY60839.1]
  N3115_10525 [UWY60158.1]
CE11
  N3115_09460 (LpxC) [UWY59954.1]

Name of this entry: Aliarcobacter butzleri P1200.